Lipid metabolism > sphingolipid biosynthesis > serine C-palmitoyltransferase regulator (ORM)
Vaccinium macrocarpon, MapMan bin assignment (PLAZA 5.0)

Identifier: 5.4.2
Parent bin: Lipid metabolism > sphingolipid biosynthesis

Genes assigned to this bin (3):
- vmacro04286
- vmacro11519
- vmacro12660
